Organism: Homo sapiens
Modification: phosphorylation
Evidence: text mining, prediction, high-throughput screens or automatic expansion of pathway diagrams; not curated as such by hand; the effect may be indirect

Proteins and sites reported downstream:
- CFTR: Tyr512 [RLIMS-P; PMID 21807898]
- KLHL3: Ser433 [REACH; PMID 25313067]
- OXSR1: Thr185 [REACH, Sparser; PMID 23026752]; Ser325 [REACH, Sparser; PMID 23026752]
- SLC12A3: Ser73 [REACH; PMID 27942049]
- STK39: Ser71 [REACH; PMID 27942049]
- [this protein]: Ser1190 [REACH; PMID 21629870]

Upstream protein: WNK4
Protein name: Serine/threonine-protein kinase WNK4